EMBL GEMs Weissella oryzae SG25: Transport, Inner Membrane
Organism: Weissella oryzae SG25
64 reactions and 18 genes.
The model file names no subsystems; reactions are grouped by the subsystem or pathway that their identifiers have in BiGG, VMH, KEGG or MetaCyc, so a group may be only a fragment of its pathway.

reaction | equation | compartment | EC | gene rule | PMID
1,2 diacylglycerol transport via flipping (periplasm to cytoplasm, n-C12:0) | 1,2-Diacyl-sn-glycerol (didodecanoyl, n-C12:0) [periplasm] => 1,2-Diacyl-sn-glycerol (didodecanoyl, n-C12:0) [cytosol] | several | - | - | -
1,2 diacylglycerol transport via flipping (periplasm to cytoplasm, n-C14:0) | 1,2-Diacyl-sn-glycerol (ditetradecanoyl, n-C14:0) [periplasm] => 1,2-Diacyl-sn-glycerol (ditetradecanoyl, n-C14:0) [cytosol] | several | - | - | -
1,2 diacylglycerol transport via flipping (periplasm to cytoplasm, n-C14:1) | 1,2-Diacyl-sn-glycerol (ditetradec-7-enoyl, n-C14:1) [periplasm] => 1,2-Diacyl-sn-glycerol (ditetradec-7-enoyl, n-C14:1) [cytosol] | several | - | - | -
1,2 diacylglycerol transport via flipping (periplasm to cytoplasm, n-C16:0) | 1,2-Diacyl-sn-glycerol (dihexadecanoyl, n-C16:0) [periplasm] => 1,2-Diacyl-sn-glycerol (dihexadecanoyl, n-C16:0) [cytosol] | several | - | - | -
1,2 diacylglycerol transport via flipping (periplasm to cytoplasm, n-C16:1) | 1,2-Diacyl-sn-glycerol (dihexadec-9-enoyl, n-C16:1) [periplasm] => 1,2-Diacyl-sn-glycerol (dihexadec-9-enoyl, n-C16:1) [cytosol] | several | - | - | -
1,2 diacylglycerol transport via flipping (periplasm to cytoplasm, n-C18:0) | 1,2-Diacyl-sn-glycerol (dioctadecanoyl, n-C18:0) [periplasm] => 1,2-Diacyl-sn-glycerol (dioctadecanoyl, n-C18:0) [cytosol] | several | - | - | -
1,2 diacylglycerol transport via flipping (periplasm to cytoplasm, n-C18:1) | 1,2-Diacyl-sn-glycerol (dioctadec-11-enoyl, n-C18:1) [periplasm] => 1,2-Diacyl-sn-glycerol (dioctadec-11-enoyl, n-C18:1) [cytosol] | several | - | - | -
2-Acyl-sn-glycero-3-phosphoethanolamine (n-C12:0) transporter via facilitated diffusion (periplasm) | 2-Acyl-sn-glycero-3-phosphoethanolamine (n-C12:0) [periplasm] => 2-Acyl-sn-glycero-3-phosphoethanolamine (n-C12:0) [cytosol] | several | - | - | -
2-Acyl-sn-glycero-3-phosphoethanolamine (n-C14:0) transporter via facilitated diffusion (periplasm) | 2-Acyl-sn-glycero-3-phosphoethanolamine (n-C14:0) [periplasm] => 2-Acyl-sn-glycero-3-phosphoethanolamine (n-C14:0) [cytosol] | several | - | - | -
2-Acyl-sn-glycero-3-phosphoethanolamine (n-C14:1) transporter via facilitated diffusion (periplasm) | 2-Acyl-sn-glycero-3-phosphoethanolamine (n-C14:1) [periplasm] => 2-Acyl-sn-glycero-3-phosphoethanolamine (n-C14:1) [cytosol] | several | - | - | -
2-Acyl-sn-glycero-3-phosphoethanolamine (n-C18:0) transporter via facilitated diffusion (periplasm) | 2-Acyl-sn-glycero-3-phosphoethanolamine (n-C18:0) [periplasm] => 2-Acyl-sn-glycero-3-phosphoethanolamine (n-C18:0) [cytosol] | several | - | - | -
2-Acyl-sn-glycero-3-phosphoethanolamine (n-C18:1) transporter via facilitated diffusion (periplasm) | 2-Acyl-sn-glycero-3-phosphoethanolamine (n-C18:1) [periplasm] => 2-Acyl-sn-glycero-3-phosphoethanolamine (n-C18:1) [cytosol] | several | - | - | -
2-Acyl-sn-glycero-3-phosphoglycerol (n-C14:0) transporter via facilitated diffusion (periplasm) | 2-Acyl-sn-glycero-3-phosphoglycerol (n-C14:0) [periplasm] => 2-Acyl-sn-glycero-3-phosphoglycerol (n-C14:0) [cytosol] | several | - | - | -
2-Acyl-sn-glycero-3-phosphoglycerol (n-C16:0) transporter via facilitated diffusion (periplasm) | 2-Acyl-sn-glycero-3-phosphoglycerol (n-C16:0) [periplasm] => 2-Acyl-sn-glycero-3-phosphoglycerol (n-C16:0) [cytosol] | several | - | - | -
2-Acyl-sn-glycero-3-phosphoglycerol (n-C16:1) transporter via facilitated diffusion (periplasm) | 2-Acyl-sn-glycero-3-phosphoglycerol (n-C16:1) [periplasm] => 2-Acyl-sn-glycero-3-phosphoglycerol (n-C16:1) [cytosol] | several | - | - | -
2-Acyl-sn-glycero-3-phosphoglycerol (n-C18:0) transporter via facilitated diffusion (periplasm) | 2-Acyl-sn-glycero-3-phosphoglycerol (n-C18:0) [periplasm] => 2-Acyl-sn-glycero-3-phosphoglycerol (n-C18:0) [cytosol] | several | - | - | -
5-Dehydro-D-gluconate transport via proton symport, reversible (periplasm) | 5-Dehydro-D-gluconate [periplasm] + H+ [periplasm] <=> 5-Dehydro-D-gluconate [cytosol] + H+ [cytosol] | several | - | - | -
Acetate reversible transport via proton symport (periplasm) | Acetate [periplasm] + H+ [periplasm] <=> Acetate [cytosol] + H+ [cytosol] | several | - | - | -
Adenine transport via proton symport (reversible) (periplasm) | Adenine [periplasm] + H+ [periplasm] <=> Adenine [cytosol] + H+ [cytosol] | several | - | WP_027698741.1 | -
Adenosine transport in via proton symport (periplasm) | Adenosine [periplasm] + H+ [periplasm] <=> Adenosine [cytosol] + H+ [cytosol] | several | - | - | -
L-alanine transport in via proton symport (periplasm) | L-Alanine [periplasm] + H+ [periplasm] => L-Alanine [cytosol] + H+ [cytosol] | several | - | WP_027698308.1 or WP_045476893.1 | -
Arginine/agmatine antiport (periplasm) | Agmatine [cytosol] + L-Arginine [periplasm] <=> L-Arginine [cytosol] + Agmatine [periplasm] | several | - | WP_027699038.1 | -
Arginine/ornithine antiporter (periplasm) | Ornithine [cytosol] + L-Arginine [periplasm] <=> L-Arginine [cytosol] + Ornithine [periplasm] | several | - | WP_027699779.1 | -
Beta-alanine transport in via proton symport (periplasm) | Beta-Alanine [periplasm] + H+ [periplasm] => Beta-Alanine [cytosol] + H+ [cytosol] | several | - | WP_027698308.1 or WP_045476893.1 | -
D-alanine transport in via proton symport (periplasm) | D-Alanine [periplasm] + H+ [periplasm] => D-Alanine [cytosol] + H+ [cytosol] | several | - | WP_027698308.1 or WP_045476893.1 | -
D-serine transport in via proton symport (periplasm) | H+ [periplasm] + D-Serine [periplasm] => H+ [cytosol] + D-Serine [cytosol] | several | - | WP_027698308.1 or WP_045476893.1 | -
Enterochelin transport2 via ABC system periplasm | ATP [cytosol] + Enterochelin [cytosol] + H2O [cytosol] => ADP [cytosol] + H+ [cytosol] + Phosphate [cytosol] + Enterochelin [periplasm] | several | - | WP_027698624.1 | -
D-galacturonate transport via proton symport, reversible (periplasm) | D-Galacturonate [periplasm] + H+ [periplasm] <=> D-Galacturonate [cytosol] + H+ [cytosol] | several | - | WP_045476493.1 | -
D-glucuronate transport via proton symport, reversible (periplasm) | D-Glucuronate [periplasm] + H+ [periplasm] <=> D-Glucuronate [cytosol] + H+ [cytosol] | several | - | WP_045476493.1 | -
Glycine transport in via proton symport (periplasm) | Glycine [periplasm] + H+ [periplasm] => Glycine [cytosol] + H+ [cytosol] | several | - | WP_027698308.1 or WP_045476893.1 | -
H2O transport via diffusion (periplasm) | H2O [periplasm] <=> H2O [cytosol] | several | - | WP_027698236.1 (can also be spontaneous) | -
L-lysine transport in via proton symport (periplasm) | H+ [periplasm] + L-Lysine [periplasm] => H+ [cytosol] + L-Lysine [cytosol] | several | - | WP_045477053.1 | -
Phosphatidate transport via ABC system (n-C12:0, periplasm) | ATP [cytosol] + H2O [cytosol] + 1,2-didodecanoyl-sn-glycerol 3-phosphate [cytosol] => ADP [cytosol] + H+ [cytosol] + Phosphate [cytosol] + 1,2-didodecanoyl-sn-glycerol 3-phosphate [periplasm] | several | - | WP_027698623.1 or WP_027699023.1 | -
Phosphatidate transport via ABC system (n-C14:0, periplasm) | ATP [cytosol] + H2O [cytosol] + 1,2-ditetradecanoyl-sn-glycerol 3-phosphate [cytosol] => ADP [cytosol] + H+ [cytosol] + Phosphate [cytosol] + 1,2-ditetradecanoyl-sn-glycerol 3-phosphate [periplasm] | several | - | WP_027698623.1 or WP_027699023.1 | -
Phosphatidate transport via ABC system (n-C14:1, periplasm) | ATP [cytosol] + H2O [cytosol] + 1,2-ditetradec-7-enoyl-sn-glycerol 3-phosphate [cytosol] => ADP [cytosol] + H+ [cytosol] + Phosphate [cytosol] + 1,2-ditetradec-7-enoyl-sn-glycerol 3-phosphate [periplasm] | several | - | WP_027698623.1 or WP_027699023.1 | -
Phosphatidate transport via ABC system (n-C16:0, periplasm) | ATP [cytosol] + H2O [cytosol] + 1,2-dihexadecanoyl-sn-glycerol 3-phosphate [cytosol] => ADP [cytosol] + H+ [cytosol] + Phosphate [cytosol] + 1,2-dihexadecanoyl-sn-glycerol 3-phosphate [periplasm] | several | - | WP_027698623.1 or WP_027699023.1 | -
Phosphatidate transport via ABC system (n-C16:1, periplasm) | ATP [cytosol] + H2O [cytosol] + 1,2-dihexadec-9-enoyl-sn-glycerol 3-phosphate [cytosol] => ADP [cytosol] + H+ [cytosol] + Phosphate [cytosol] + 1,2-dihexadec-9-enoyl-sn-glycerol 3-phosphate [periplasm] | several | - | WP_027698623.1 or WP_027699023.1 | -
Phosphatidate transport via ABC system (n-C18:0, periplasm) | ATP [cytosol] + H2O [cytosol] + 1,2-dioctadecanoyl-sn-glycerol 3-phosphate [cytosol] => ADP [cytosol] + H+ [cytosol] + Phosphate [cytosol] + 1,2-dioctadecanoyl-sn-glycerol 3-phosphate [periplasm] | several | - | WP_027698623.1 or WP_027699023.1 | -
Phosphatidate transport via ABC system (n-C18:1, periplasm) | ATP [cytosol] + H2O [cytosol] + 1,2-dioctadec-11-enoyl-sn-glycerol 3-phosphate [cytosol] => ADP [cytosol] + H+ [cytosol] + Phosphate [cytosol] + 1,2-dioctadec-11-enoyl-sn-glycerol 3-phosphate [periplasm] | several | - | WP_027698623.1 or WP_027699023.1 | -
Phosphatidylethanolamine transport via ABC system (n-C12:0, periplasm) | ATP [cytosol] + H2O [cytosol] + Phosphatidylethanolamine (didodecanoyl, n-C12:0) [cytosol] => ADP [cytosol] + H+ [cytosol] + Phosphate [cytosol] + Phosphatidylethanolamine (didodecanoyl, n-C12:0) [periplasm] | several | - | WP_027698623.1 or WP_027699023.1 | -
Phosphatidylethanolamine transport via ABC system (n-C14:0, periplasm) | ATP [cytosol] + H2O [cytosol] + Phosphatidylethanolamine (ditetradecanoyl, n-C14:0) [cytosol] => ADP [cytosol] + H+ [cytosol] + Phosphate [cytosol] + Phosphatidylethanolamine (ditetradecanoyl, n-C14:0) [periplasm] | several | - | WP_027698623.1 or WP_027699023.1 | -
Phosphatidylethanolamine transport via ABC system (n-C14:1, periplasm) | ATP [cytosol] + H2O [cytosol] + Phosphatidylethanolamine (ditetradec-7-enoyl, n-C14:1) [cytosol] => ADP [cytosol] + H+ [cytosol] + Phosphate [cytosol] + Phosphatidylethanolamine (ditetradec-7-enoyl, n-C14:1) [periplasm] | several | - | WP_027698623.1 or WP_027699023.1 | -
Phosphatidylethanolamine transport via ABC system (n-C18:0, periplasm) | ATP [cytosol] + H2O [cytosol] + Phosphatidylethanolamine (dioctadecanoyl, n-C18:0) [cytosol] => ADP [cytosol] + H+ [cytosol] + Phosphate [cytosol] + Phosphatidylethanolamine (dioctadecanoyl, n-C18:0) [periplasm] | several | - | WP_027698623.1 or WP_027699023.1 | -
Phosphatidylethanolamine transport via ABC system (n-C18:1, periplasm) | ATP [cytosol] + H2O [cytosol] + Phosphatidylethanolamine (dioctadec-11-enoyl, n-C18:1) [cytosol] => ADP [cytosol] + H+ [cytosol] + Phosphate [cytosol] + Phosphatidylethanolamine (dioctadec-11-enoyl, n-C18:1) [periplasm] | several | - | WP_027698623.1 or WP_027699023.1 | -
Phosphatidylglycerol transport via ABC system (n-C16:1, periplasm) | ATP [cytosol] + H2O [cytosol] + Phosphatidylglycerol (dihexadec-9-enoyl, n-C16:1) [cytosol] => ADP [cytosol] + H+ [cytosol] + Phosphate [cytosol] + Phosphatidylglycerol (dihexadec-9-enoyl, n-C16:1) [periplasm] | several | - | WP_027698623.1 or WP_027699023.1 | -
Phosphatidylglycerol transport via ABC system (n-C18:0, periplasm) | ATP [cytosol] + H2O [cytosol] + Phosphatidylglycerol (dioctadecanoyl, n-C18:0) [cytosol] => ADP [cytosol] + H+ [cytosol] + Phosphate [cytosol] + Phosphatidylglycerol (dioctadecanoyl, n-C18:0) [periplasm] | several | - | WP_027698623.1 or WP_027699023.1 | -
Phosphatidylglycerophosphate transport via ABC system (n-C14:0, periplasm) | ATP [cytosol] + H2O [cytosol] + Phosphatidylglycerophosphate (ditetradecanoyl, n-C14:0) [cytosol] => ADP [cytosol] + H+ [cytosol] + Phosphate [cytosol] + Phosphatidylglycerophosphate (ditetradecanoyl, n-C14:0) [periplasm] | several | - | WP_027698623.1 or WP_027699023.1 | -
Phosphatidylglycerophosphate transport via ABC system (n-C16:0, periplasm) | ATP [cytosol] + H2O [cytosol] + Phosphatidylglycerophosphate (dihexadecanoyl, n-C16:0) [cytosol] => ADP [cytosol] + H+ [cytosol] + Phosphate [cytosol] + Phosphatidylglycerophosphate (dihexadecanoyl, n-C16:0) [periplasm] | several | - | WP_027698623.1 or WP_027699023.1 | -
L-proline reversible transport via proton symport (periplasm) | H+ [periplasm] + L-Proline [periplasm] <=> H+ [cytosol] + L-Proline [cytosol] | several | - | WP_045476893.1 | -
Putrescine transport via ABC system (periplasm) | ATP [cytosol] + H2O [cytosol] + Putrescine [periplasm] => ADP [cytosol] + H+ [cytosol] + Phosphate [cytosol] + Putrescine [cytosol] | several | 3.6.3.31 | WP_027698253.1 | -
Putrescine transport in via proton symport | H+ [periplasm] + Putrescine [periplasm] => H+ [cytosol] + Putrescine [cytosol] | several | - | WP_082816152.1 | -
Salmochelin S4 transport via ABC system periplasm | ATP [cytosol] + H2O [cytosol] + Salmochelin-S4 [cytosol] => ADP [cytosol] + H+ [cytosol] + Phosphate [cytosol] + Salmochelin-S4 [periplasm] | several | - | WP_027698624.1 | -
Uridine transport in via proton symport (periplasm) | H+ [periplasm] + Uridine [periplasm] <=> H+ [cytosol] + Uridine [cytosol] | several | - | - | -
D-xylose transport in via proton symport (periplasm) | H+ [periplasm] + D-Xylose [periplasm] => H+ [cytosol] + D-Xylose [cytosol] | several | - | WP_027698310.1 | -
L-arabinose transport via proton symport (periplasm) | L-Arabinose [periplasm] + H+ [periplasm] <=> L-Arabinose [cytosol] + H+ [cytosol] | several | - | WP_027699178.1 | -
L-arabinose transport via proton antiport (periplasm) | L-Arabinose [cytosol] + H+ [periplasm] => H+ [cytosol] + L-Arabinose [periplasm] | several | - | WP_027699365.1 | -
D-arabinose transport via proton symport (periplasm) | H+ [periplasm] + D Arabinose [periplasm] => H+ [cytosol] + D Arabinose [cytosol] | several | - | WP_027699178.1 | -
D-arabinose transport via proton antiport (periplasm) | H+ [periplasm] + D Arabinose [cytosol] => H+ [cytosol] + D Arabinose [periplasm] | several | - | WP_027699365.1 or WP_045476304.1 | -
Glutathione export via ABC system (cytoplasm to periplasm) | ATP [cytosol] + Reduced glutathione [cytosol] + H2O [cytosol] => ADP [cytosol] + H+ [cytosol] + Phosphate [cytosol] + Reduced glutathione [periplasm] | several | - | WP_027699023.1 | -
Reduced glutathione via ABC system (periplasm) | ATP [cytosol] + H2O [cytosol] + Reduced glutathione [periplasm] => ADP [cytosol] + Reduced glutathione [cytosol] + H+ [cytosol] + Phosphate [cytosol] | several | - | - | -
Lactose transport via proton aniport (periplasm) | Lactose [cytosol] + H+ [periplasm] => H+ [cytosol] + Lactose [periplasm] | several | - | WP_027699365.1 | -
Lactose transport via proton symport (periplasm) | H+ [periplasm] + Lactose [periplasm] <=> H+ [cytosol] + Lactose [cytosol] | several | - | - | -
Melibiose transport in via symport (periplasm) | H+ [periplasm] + Melibiose [periplasm] => H+ [cytosol] + Melibiose [cytosol] | several | - | WP_027699658.1 | -
Melibiose transport in via antiport (periplasm) | Melibiose [cytosol] + H+ [periplasm] => H+ [cytosol] + Melibiose [periplasm] | several | - | WP_027699365.1 | -

Genes: WP_027698741.1, WP_027698308.1, WP_045476893.1, WP_027699178.1, WP_027699365.1, WP_027699038.1, WP_027699779.1, WP_045476304.1, WP_027698624.1, WP_045476493.1, WP_027699023.1, WP_027698236.1, WP_045477053.1, WP_027699658.1, WP_027698623.1, WP_027698253.1, WP_082816152.1, WP_027698310.1